EMBL GEMs Coleofasciculus chthonoplastes PCC 7420: Murein Recycling
Organism: Coleofasciculus chthonoplastes PCC 7420
25 reactions and 17 genes.
The model file names no subsystems; reactions are grouped by the subsystem or pathway that their identifiers have in BiGG, VMH, KEGG or MetaCyc, so a group may be only a fragment of its pathway.

1. D-alanine-D-alanine dipeptidase (ALAALAD), EC 3.4.13.22
   D-Alanyl-D-alanine + H2O → 2 D-Alanine  (cytosol)
   Genes: WP_006098385.1

2. Murein D,D-endopeptidase (murein5px4p) (periplasm) (MDDEP3pp)
   H2O + Two disacharide linked murein units, pentapeptide crosslinked tetrapeptide (A2pm->D-ala) (middle of chain) → Two linked disacharide pentapeptide and tetrapeptide murein units (uncrosslinked, middle of chain)  (periplasm)
   Genes: WP_006103794.1 or WP_006105796.1

3. Murein D,D-endopeptidase (murein4px4px4p) (periplasm) (MDDEP4pp)
   H2O + Three disacharide linked murein units (tetrapeptide crosslinked tetrapeptide (A2pm->D-ala) & tetrapeptide corsslinked tetrapeptide (A2pm->D-ala)) (middle of chain) → Three disacharide linked murein units (tetrapeptide crosslinked tetrapeptide (A2pm->D-ala), one uncrosslinked tetrapaptide) (middle of chain)  (periplasm)
   Genes: WP_006103794.1 or WP_006105796.1

4. Murein lytic transglycosylase (murein4px4p4p) (periplasm) (MLTGY4pp)
   Three disacharide linked murein units (tetrapeptide crosslinked tetrapeptide (A2pm->D-ala), one uncrosslinked tetrapaptide) (middle of chain) → N-Acetyl-D-glucosamine(anhydrous)N-Acetylmuramyl-tetrapeptide + Two disacharide linked murein units, tetrapeptide corsslinked tetrapeptide (A2pm->D-ala) (middle of chain)  (periplasm)
   Genes: WP_006101004.1 or WP_006101151.1 or WP_006106012.1

5. GlcNAc-anhMurNAc tetrapeptide transport in via proton symport (periplasm) (AGM4Pt2pp)
   N-Acetyl-D-glucosamine(anhydrous)N-Acetylmuramyl-tetrapeptide [periplasm] + H+ [periplasm] → N-Acetyl-D-glucosamine(anhydrous)N-Acetylmuramyl-tetrapeptide [cytosol] + H+ [cytosol]

6. N-Acetyl-D-glucosamine(anhydrous)N-Acetylmuramyl-tetrapeptide amidase (AGM4PA)
   N-Acetyl-D-glucosamine(anhydrous)N-Acetylmuramyl-tetrapeptide + H2O → L-alanine-D-glutamate-meso-2,6-diaminoheptanedioate-D-alanine + N-Acetyl-D-glucosamine(anhydrous)N-Acetylmuramic acid  (cytosol)
   Genes: WP_006103427.1

7. Tetrapeptide L,D-carboxypeptidase (4PCP)
   L-alanine-D-glutamate-meso-2,6-diaminoheptanedioate-D-alanine + H2O → L-alanine-D-glutamate-meso-2,6-diaminoheptanedioate + D-Alanine  (cytosol)
   Genes: WP_006098412.1

8. UDP-N-acetylmuramate:L-alanyl-gamma-D-glutamyl-meso-diaminopimelate ligase (UM3PL)
   L-alanine-D-glutamate-meso-2,6-diaminoheptanedioate + ATP + UDP-N-acetylmuramate → ADP + H+ + Phosphate + UDP-N-acetylmuramoyl-L-alanyl-D-gamma-glutamyl-meso-2,6-diaminopimelate  (cytosol)

9. N-Acetyl-D-glucosamine(anhydrous)N-Acetylmuramyl beta -1,4-N-acetylglucosaminidase (AGMH)
   N-Acetyl-D-glucosamine(anhydrous)N-Acetylmuramic acid + H2O → N-Acetyl-D-glucosamine + 1,6-anhydrous-N-Acetylmuramate  (cytosol)
   Genes: WP_006103789.1 or WP_006104326.1

10. N-acetylglucosamine kinase (ACGAMK), EC 2.7.1.59
   N-Acetyl-D-glucosamine + ATP → N-Acetyl-D-glucosamine 6-phosphate + ADP + H+  (cytosol)

11. 1,6-anhydrous-N-Acetylmuramate kinase (ANHMK)
   1,6-anhydrous-N-Acetylmuramate + ATP + H2O → N-acetylmuramate 6-phosphate + ADP + H+  (cytosol)
   Genes: WP_006105020.1

12. N-Acetyl-D-glucosamine(anhydrous)N-Acetylmuramyl-tetrapeptide L,D-carboxypeptidase (AGM4PCP)
   N-Acetyl-D-glucosamine(anhydrous)N-Acetylmuramyl-tetrapeptide + H2O → D-Alanine + N-Acetyl-D-glucosamine(anhydrous)N-Acetylmuramyl-tripeptide  (cytosol)
   Genes: WP_006098412.1

13. N-Acetyl-D-glucosamine(anhydrous)N-Acetylmuramyl-tripeptide amidase (AGM3PA)
   N-Acetyl-D-glucosamine(anhydrous)N-Acetylmuramyl-tripeptide + H2O → L-alanine-D-glutamate-meso-2,6-diaminoheptanedioate + N-Acetyl-D-glucosamine(anhydrous)N-Acetylmuramic acid  (cytosol)
   Genes: WP_006103427.1

14. N-Acetyl-D-glucosamine(anhydrous)N-Acetylmuramyl-tripeptide beta -1,4-N-acetylglucosaminidase (AGM3PH)
   N-Acetyl-D-glucosamine(anhydrous)N-Acetylmuramyl-tripeptide + H2O → N-Acetyl-D-glucosamine + 1,6-anhydrous-N-Acetylmuramyl-tripeptide  (cytosol)
   Genes: WP_006103789.1 or WP_006104326.1

15. Anhydrous-N-Acetylmuramyl-tripeptide amidase (AM3PA)
   1,6-anhydrous-N-Acetylmuramyl-tripeptide + H2O → L-alanine-D-glutamate-meso-2,6-diaminoheptanedioate + 1,6-anhydrous-N-Acetylmuramate  (cytosol)
   Genes: WP_006103427.1

16. N-Acetyl-D-glucosamine(anhydrous)N-Acetylmuramyl-tetrapeptide beta -1,4-N-acetylglucosaminidase (AGM4PH)
   N-Acetyl-D-glucosamine(anhydrous)N-Acetylmuramyl-tetrapeptide + H2O → N-Acetyl-D-glucosamine + 1,6-anhydrous-N-Acetylmuramyl-tetrapeptide  (cytosol)
   Genes: WP_006103789.1 or WP_006104326.1

17. Anhydrous-N-Acetylmuramyl-tetrapeptide amidase (AM4PA)
   1,6-anhydrous-N-Acetylmuramyl-tetrapeptide + H2O → L-alanine-D-glutamate-meso-2,6-diaminoheptanedioate-D-alanine + 1,6-anhydrous-N-Acetylmuramate  (cytosol)
   Genes: WP_006103427.1

18. Anhydrous-N-Acetylmuramyl-tetrapeptide L,D-carboxypeptidase (AM4PCP)
   1,6-anhydrous-N-Acetylmuramyl-tetrapeptide + H2O → D-Alanine + 1,6-anhydrous-N-Acetylmuramyl-tripeptide  (cytosol)
   Genes: WP_006098412.1

19. Murein D,D-endopeptidase (murein4px4p) (periplasm) (MDDEP1pp)
   H2O + Two disacharide linked murein units, tetrapeptide corsslinked tetrapeptide (A2pm->D-ala) (middle of chain) → Two linked disacharide tetrapeptide murein units (uncrosslinked, middle of chain)  (periplasm)
   Genes: WP_006103794.1 or WP_006105796.1

20. Murein lytic transglycosylase (murein4p4p) (periplasm) (MLTGY1pp)
   Two linked disacharide tetrapeptide murein units (uncrosslinked, middle of chain) → 2 N-Acetyl-D-glucosamine(anhydrous)N-Acetylmuramyl-tetrapeptide  (periplasm)
   Genes: WP_006101004.1 or WP_006101151.1 or WP_006106012.1

21. Murein L,D-endopeptidase (murein3px3p) (periplasm) (MLDEP1pp)
   H2O + Two disacharide linked murein units, tripeptide crosslinked tripeptide (A2pm->A2pm) (middle of chain) → Two linked disacharide tripeptide murein units (uncrosslinked, middle of chain)  (periplasm)
   Genes: WP_006098174.1 or WP_006101454.1 or WP_006101500.1 or WP_044204783.1 or WP_044204784.1 or WP_083799149.1

22. Murein lytic transglycosylase (murein3p3p) (periplasm) (MLTGY3pp)
   Two linked disacharide tripeptide murein units (uncrosslinked, middle of chain) → 2 N-Acetyl-D-glucosamine(anhydrous)N-Acetylmuramyl-tripeptide  (periplasm)
   Genes: WP_006101004.1 or WP_006101151.1 or WP_006106012.1

23. GlcNAc-anhMurNAc tripeptide transport in via proton symport (periplasm) (AGM3Pt2pp)
   N-Acetyl-D-glucosamine(anhydrous)N-Acetylmuramyl-tripeptide [periplasm] + H+ [periplasm] → N-Acetyl-D-glucosamine(anhydrous)N-Acetylmuramyl-tripeptide [cytosol] + H+ [cytosol]

24. Murein L,D-endopeptidase (murein5px3p) (periplasm) (MLDEP2pp)
   H2O + Two disacharide linked murein units, pentapeptide corsslinked tripeptide (A2pm->A2pm) (middle of chain) → Two linked disacharide pentapeptide and tripeptide murein units (uncrosslinked, middle of chain)  (periplasm)
   Genes: WP_006098174.1 or WP_006101454.1 or WP_006101500.1 or WP_044204783.1 or WP_044204784.1 or WP_083799149.1

25. Murein lytic transglycosylase (murein4p3p) (periplasm) (MLTGY2pp)
   Two linked disacharide tetrapeptide and tripeptide murein units (uncrosslinked, middle of chain) → N-Acetyl-D-glucosamine(anhydrous)N-Acetylmuramyl-tripeptide + N-Acetyl-D-glucosamine(anhydrous)N-Acetylmuramyl-tetrapeptide  (periplasm)
   Genes: WP_006101004.1 or WP_006101151.1 or WP_006106012.1